Heme O biosynthesis in Actinosynnema mirum DSM 43827

Class: Porphyrin-containing compound metabolism. Proteins placed by automatic annotation (unreviewed entries).

Sub-pathway: heme O from protoheme
Step 1 of 1: heme o synthase (EC 2.5.1.141). Genes: ctaB (Amir_5185, C6W8F9)
  heme b + (2E,6E)-farnesyl diphosphate + H2O = Fe(II)-heme o + diphosphate [RHEA:28070]
